# Lysine degradation - Xanthomonas cucurbitae
KEGG pathway xcz00310
Organism: Xanthomonas cucurbitae (Prokaryotes > Bacteria > other Gammaproteobacteria > Xanthomonas)
Projected from a reference pathway through KEGG orthologs, so not all of it need apply to this organism.
Only part of this genome's gene assignments is listed here.
Class: Metabolism > Amino acid metabolism

[Reactions]
  5-Oxopentanoate <=> Glutarate. 5-Oxopentanoate + NAD+ + H2O <=> Glutarate + NADH + H+ (R02401, EC 1.2.1.20). Catalysed by succinate-semialdehyde dehydrogenase / glutarate-semialdehyde dehydrogenase: EBN15_14925.
  Glutaryl-CoA => Crotonoyl-CoA. Glutaryl-CoA + Electron-transferring flavoprotein <=> Crotonoyl-CoA + Reduced electron-transferring flavoprotein + CO2 (R02488, EC 1.3.8.6). Catalysed by glutaryl-CoA dehydrogenase: EBN15_06210.
  Crotonoyl-CoA => (S)-3-Hydroxybutanoyl-CoA. (S)-3-Hydroxybutanoyl-CoA <=> Crotonoyl-CoA + H2O (R03026, EC 4.2.1.17). Catalysed by 3-hydroxyacyl-CoA dehydrogenase / enoyl-CoA hydratase / 3-hydroxybutyryl-CoA epimerase: EBN15_05490.
  (S)-3-Hydroxybutanoyl-CoA <=> Acetoacetyl-CoA. (S)-3-Hydroxybutanoyl-CoA + NAD+ <=> Acetoacetyl-CoA + NADH + H+ (R01975, EC 1.1.1.35). Catalysed by 3-hydroxyacyl-CoA dehydrogenase / enoyl-CoA hydratase / 3-hydroxybutyryl-CoA epimerase: EBN15_05490.
  Acetoacetyl-CoA => Acetyl-CoA. 2 Acetyl-CoA <=> CoA + Acetoacetyl-CoA (R00238, EC 2.3.1.9). Catalysed by acetyl-CoA C-acetyltransferase: EBN15_05650, EBN15_19190.
  2-Oxoadipate => (R)-2-Hydroxyglutarate. 2-Oxoadipate + Oxygen <=> (R)-2-Hydroxyglutarate + CO2 (R13011, EC 1.13.11.93). Catalysed by 2-oxoadipate dioxygenase/decarboxylase: EBN15_18055.
  [Dihydrolipoyllysine-residue succinyltransferase] S-glutaryldihydrolipoyllysine => Glutaryl-CoA. Glutaryl-CoA + Enzyme N6-(dihydrolipoyl)lysine <=> CoA + [Dihydrolipoyllysine-residue succinyltransferase] S-glutaryldihydrolipoyllysine (R02571, EC 2.3.1.61). Catalysed by 2-oxoglutarate dehydrogenase E2 component (dihydrolipoamide succinyltransferase): sucB (EBN15_06460).
  Enzyme N6-(dihydrolipoyl)lysine => Enzyme N6-(lipoyl)lysine. Enzyme N6-(dihydrolipoyl)lysine + NAD+ <=> Enzyme N6-(lipoyl)lysine + NADH + H+ (R07618, EC 1.8.1.4). Catalysed by dihydrolipoyl dehydrogenase: lpdA (EBN15_06455), lpdA (EBN15_17340).
